Vitamins and Cofactor Biosynthesis in Streptomyces albireticuli SMD11
Subsystem of EMBL GEMs Streptomyces albireticuli SMD11, a genome-scale metabolic model of Streptomyces albireticuli SMD11. It holds 10 reactions and 9 genes.
The model file names no subsystems; reactions are grouped by the subsystem or pathway that their identifiers have in BiGG, VMH, KEGG or MetaCyc, so a group may be only a fragment of its pathway.

reaction | equation | compartment | EC | gene rule | PMID
Acyl Carrier Protein Synthase | CoA + H2O → 2 H+ + Pantetheine 4'-phosphate + Adenosine 3',5'-bisphosphate | cytosol | 3.6.1.- | WP_087927012.1 | -
Futalosine synthase | Chorismate + H+ + IMP + Phosphoenolpyruvate → CO2 + 2 Phosphate + Pyruvate + Futalosine | cytosol | - | WP_087927499.1 | -
Futalosine hydrolase | H2O + Futalosine → Hypoxanthine + De-hypoxanthine futalosine | cytosol | 3.2.2.26 | WP_087926755.1 | -
Dehypoxanthinylfutalosine cyclase | 2 S-Adenosyl-L-methionine + 2 Flavodoxin reduced + De-hypoxanthine futalosine → 2 5'-Deoxyadenosine + 2 Flavodoxin semi oxidized + 2 L-Methionine + Cyclic de-hypoxanthine futalosine | cytosol | - | WP_087927491.1 or WP_087927502.1 | -
1,4-dihydroxy-6-naphthoate synthase | Cyclic de-hypoxanthine futalosine → 1,4-Dihydroxy-2-naphthoate + D-Glyceraldehyde | cytosol | - | WP_087926756.1 | -
Hydroxymethylpyrimidine kinase (CTP) | 4-Amino-5-hydroxymethyl-2-methylpyrimidine + CTP → 4-Amino-2-methyl-5-phosphomethylpyrimidine + CDP + H+ | cytosol | - | WP_087926076.1 | -
Hydroxymethylpyrimidine kinase (UTP) | 4-Amino-5-hydroxymethyl-2-methylpyrimidine + UTP → 4-Amino-2-methyl-5-phosphomethylpyrimidine + H+ + UDP | cytosol | - | WP_087926076.1 | -
Hydroxymethylpyrimidine kinase (GTP) | 4-Amino-5-hydroxymethyl-2-methylpyrimidine + GTP → 4-Amino-2-methyl-5-phosphomethylpyrimidine + GDP + H+ | cytosol | - | WP_087926076.1 | -
2C-methyl-D-erythritol 2,4 cyclodiphosphate dehydratase | 2-C-methyl-D-erythritol 2,4-cyclodiphosphate + H+ + Ferredoxin (reduced form 4:2) → 1-hydroxy-2-methyl-2-(E)-butenyl 4-diphosphate + H2O + Ferredoxin (oxidized form 4:2) | cytosol | - | WP_087925315.1 | -
Phosphopantothenate-cysteine ligase | D-4'-Phosphopantothenate + CTP + L-Cysteine → N-((R)-4-Phosphopantothenoyl)-L-cysteine + CDP + H+ + Phosphate | cytosol | 6.3.2.5 | WP_087928988.1 | -